Organism: Aquimixticola soesokkakensis. Proteins placed by automatic annotation (unreviewed entries).

Sub-pathway: N(2)-acetyl-L-ornithine from L-glutamate
Step 1 of 4: amino-acid N-acetyltransferase (EC 2.3.1.1); glutamate N-acetyltransferase (EC 2.3.1.35). Genes: argJ (AQS8620_00068, A0A1Y5R7H5)
  L-glutamate + acetyl-CoA = N-acetyl-L-glutamate + CoA + H(+) [RHEA:24292]
  N(2)-acetyl-L-ornithine + L-glutamate = N-acetyl-L-glutamate + L-ornithine [RHEA:15349]
Step 2 of 4: acetylglutamate kinase (EC 2.7.2.8). Genes: argB (AQS8620_02234, A0A1Y5T3T5)
  N-acetyl-L-glutamate + ATP = N-acetyl-L-glutamyl 5-phosphate + ADP [RHEA:14629]
Step 3 of 4: N-acetyl-gamma-glutamyl-phosphate reductase (EC 1.2.1.38). Genes: argC (AQS8620_03059, A0A1Y5TQK7)
  N-acetyl-L-glutamate 5-semialdehyde + phosphate + NADP(+) = N-acetyl-L-glutamyl 5-phosphate + NADPH + H(+) [RHEA:21588]
Step 4 of 4: acetylornithine transaminase (EC 2.6.1.11). Genes: astC (AQS8620_03125, A0A1Y5TLS1)
  N(2)-acetyl-L-ornithine + 2-oxoglutarate = N-acetyl-L-glutamate 5-semialdehyde + L-glutamate [RHEA:18049]

Sub-pathway: carbamoyl phosphate from bicarbonate
Step 1 of 1: carbamoyl-phosphate synthase (glutamine-hydrolyzing) (EC 6.3.5.5). Genes: carA (AQS8620_01182, A0A1Y5SAD4)
  hydrogencarbonate + L-glutamine + 2 ATP + H2O = carbamoyl phosphate + L-glutamate + 2 ADP + phosphate + 2 H(+) [RHEA:18633]
  L-glutamine + H2O = L-glutamate + NH4(+) [RHEA:15889]
Step 1 of 1: carbamoyl-phosphate synthase (glutamine-hydrolyzing) (EC 6.3.5.5); carbamoyl-phosphate synthase (ammonia) (EC 6.3.4.16). Genes: carB (AQS8620_00557, A0A1Y5RMV8)
  hydrogencarbonate + L-glutamine + 2 ATP + H2O = carbamoyl phosphate + L-glutamate + 2 ADP + phosphate + 2 H(+) [RHEA:18633]
  hydrogencarbonate + NH4(+) + 2 ATP = carbamoyl phosphate + 2 ADP + phosphate + 2 H(+) [RHEA:18029]

Sub-pathway: L-arginine from L-ornithine and carbamoyl phosphate
Step 2 of 3: argininosuccinate synthase (EC 6.3.4.5). Genes: argG (AQS8620_00097, A0A1Y5R842)
  L-citrulline + L-aspartate + ATP = 2-(N(omega)-L-arginino)succinate + AMP + diphosphate + H(+) [RHEA:10932]
Step 3 of 3: argininosuccinate lyase (EC 4.3.2.1). Genes: argH1 (AQS8620_02037, A0A1Y5SU52)
  2-(N(omega)-L-arginino)succinate = fumarate + L-arginine [RHEA:24020]

Pathway: L-arginine biosynthesis (amino-acid biosynthesis) in Aquimixticola soesokkakensis.
